A KEGG organism pathway
Organism: Paenibacillus tianjinensis (Prokaryotes > Bacteria > Bacilli > Paenibacillus)
Derived from the reference map by orthology, which does not show that the pathway is active here.

Genes:
* rpoB (JRJ22_26270): DNA-directed RNA polymerase subunit beta [K03043; EC 2.7.7.6]
* rpoC (JRJ22_26265): DNA-directed RNA polymerase subunit beta' [K03046; EC 2.7.7.6]
* JRJ22_26070: DNA-directed RNA polymerase subunit alpha [K03040; EC 2.7.7.6]
* JRJ22_11035: DNA-directed RNA polymerase subunit omega [K03060; EC 2.7.7.6]
* JRJ22_00585: DNA-directed RNA polymerase subunit delta [K03048]

This pathway is RNA polymerase - Paenibacillus tianjinensis.
KEGG pathway ptj03020
Class: Genetic Information Processing > Transcription
